IMP biosynthesis via de novo pathway in Monascus purpureus

Class: Purine metabolism. Proteins placed by automatic annotation (unreviewed entries).

Sub-pathway: 5-amino-1-(5-phospho-D-ribosyl)imidazole from N(2)-formyl-N(1)-(5-phospho-D-ribosyl)glycinamide
Step 1 of 2: phosphoribosylformylglycinamidine synthase (EC 6.3.5.3). Genes: MPDQ_007466 (A0A507R1T8)
  N(2)-formyl-N(1)-(5-phospho-beta-D-ribosyl)glycinamide + L-glutamine + ATP + H2O = 2-formamido-N(1)-(5-O-phospho-beta-D-ribosyl)acetamidine + L-glutamate + ADP + phosphate + H(+) [RHEA:17129]
Step 2 of 2: phosphoribosylformylglycinamidine cyclo-ligase (EC 6.3.3.1); phosphoribosylamine--glycine ligase (EC 6.3.4.13). Genes: MPDQ_006241 (A0A507QV96)
  2-formamido-N(1)-(5-O-phospho-beta-D-ribosyl)acetamidine + ATP = 5-amino-1-(5-phospho-beta-D-ribosyl)imidazole + ADP + phosphate + H(+) [RHEA:23032]
  5-phospho-beta-D-ribosylamine + glycine + ATP = N(1)-(5-phospho-beta-D-ribosyl)glycinamide + ADP + phosphate + H(+) [RHEA:17453]

Sub-pathway: 5-amino-1-(5-phospho-D-ribosyl)imidazole-4-carboxylate from 5-amino-1-(5-phospho-D-ribosyl)imidazole (carboxylase route)
Step 1 of 1: phosphoribosylaminoimidazole carboxylase (EC 4.1.1.21). Genes: ADE2 (MPDQ_002561, A0A507R449)
  5-amino-1-(5-phospho-D-ribosyl)imidazole-4-carboxylate + H(+) = 5-amino-1-(5-phospho-beta-D-ribosyl)imidazole + CO2 [RHEA:10792]

Sub-pathway: 5-amino-1-(5-phospho-D-ribosyl)imidazole-4-carboxamide from 5-amino-1-(5-phospho-D-ribosyl)imidazole-4-carboxylate
Step 2 of 2: adenylosuccinate lyase (EC 4.3.2.2). Genes: ADE13 (MPDQ_000201, A0A507R1E7)
  N(6)-(1,2-dicarboxyethyl)-AMP = fumarate + AMP [RHEA:16853]
  (2S)-2-[5-amino-1-(5-phospho-beta-D-ribosyl)imidazole-4-carboxamido]succinate = 5-amino-1-(5-phospho-beta-D-ribosyl)imidazole-4-carboxamide + fumarate [RHEA:23920]

Sub-pathway: IMP from 5-formamido-1-(5-phospho-D-ribosyl)imidazole-4-carboxamide
Step 1 of 1: IMP cyclohydrolase (EC 3.5.4.10); phosphoribosylaminoimidazolecarboxamide formyltransferase (EC 2.1.2.3). Genes: ADE17 (MPDQ_005981, A0A507QVA7)
  IMP + H2O = 5-formamido-1-(5-phospho-D-ribosyl)imidazole-4-carboxamide [RHEA:18445]
  (6R)-10-formyltetrahydrofolate + 5-amino-1-(5-phospho-beta-D-ribosyl)imidazole-4-carboxamide = 5-formamido-1-(5-phospho-D-ribosyl)imidazole-4-carboxamide + (6S)-5,6,7,8-tetrahydrofolate [RHEA:22192]

Sub-pathway: N(1)-(5-phospho-D-ribosyl)glycinamide from 5-phospho-alpha-D-ribose 1-diphosphate
Step 1 of 2: amidophosphoribosyltransferase (EC 2.4.2.14). Genes: ADE4 (MPDQ_001486, A0A507R131)
  5-phospho-beta-D-ribosylamine + L-glutamate + diphosphate = 5-phospho-alpha-D-ribose 1-diphosphate + L-glutamine + H2O [RHEA:14905]

Not placed at a step:
Other members. Genes: ADE1 (MPDQ_002201, A0A507QMW7)
